Citrate cycle (TCA cycle) - Maridesulfovibrio hydrothermalis
KEGG pathway dhy00020
Organism: Maridesulfovibrio hydrothermalis (Prokaryotes > Bacteria > Thermodesulfobacteriota > Maridesulfovibrio)
Derived from the reference map by orthology, which does not show that the pathway is active here.
Class: Metabolism > Carbohydrate metabolism

The citrate cycle (TCA cycle, Krebs cycle) is an important aerobic pathway for the final steps of the oxidation of carbohydrates and fatty acids. The cycle starts with acetyl-CoA, the activated form of acetate, derived from glycolysis and pyruvate oxidation for carbohydrates and from beta oxidation of fatty acids. The two-carbon acetyl group in acetyl-CoA is transferred to the four-carbon compound of oxaloacetate to form the six-carbon compound of citrate. In a series of reactions two carbons in citrate are oxidized to CO2 and the reaction pathway supplies NADH for use in the oxidative phosphorylation and other metabolic processes. The pathway also supplies important precursor metabolites including 2-oxoglutarate. At the end of the cycle the remaining four-carbon part is transformed back to oxaloacetate. According to the genome sequence data, many organisms seem to lack genes for the full cycle, but contain genes for specific segments.

## Citrate cycle, first carbon oxidation, oxaloacetate => 2-oxoglutarate (module M00010, complete in this genome)
Step 1: Oxaloacetate + Acetyl-CoA <=> Citrate. Citrate + CoA <=> Acetyl-CoA + H2O + Oxaloacetate (R00351, EC 2.3.3.1). Catalysed by citrate synthase: gltA (DESAM_20078).
Step 2: Citrate <=> Isocitrate. Citrate <=> cis-Aconitate + H2O (R01325, EC 4.2.1.3). Catalysed by aconitate hydratase: DESAM_20550. Then: Isocitrate <=> cis-Aconitate + H2O (R01900, EC 4.2.1.3). Catalysed by aconitate hydratase: DESAM_20550. Alternatively: Citrate <=> Isocitrate (R01324, EC 4.2.1.3). Catalysed by aconitate hydratase: DESAM_20550.
Step 3: Isocitrate => 2-Oxoglutarate. Isocitrate + NADP+ <=> Oxalosuccinate + NADPH + H+ (R01899, EC 1.1.1.42). Catalysed by isocitrate dehydrogenase: icd (DESAM_21680). Then: Oxalosuccinate <=> 2-Oxoglutarate + CO2 (R00268, EC 1.1.1.42). Catalysed by isocitrate dehydrogenase: icd. Alternatively: Isocitrate + NADP+ <=> 2-Oxoglutarate + CO2 + NADPH + H+ (R00267, EC 1.1.1.42). Catalysed by isocitrate dehydrogenase: icd.

## Citrate cycle (TCA cycle, Krebs cycle) (module M00009, partly present)
Step 1: Acetyl-CoA + Oxaloacetate <=> Citrate. Reaction R00351 (gltA), as in step 1 of module M00010.
Step 2: Citrate <=> Isocitrate. Reaction R01325 (DESAM_20550), as in step 2 of module M00010. Then: Reaction R01900 (DESAM_20550), as in step 2 of module M00010. Alternatively: Reaction R01324 (DESAM_20550), as in step 2 of module M00010.
Step 3: Isocitrate => 2-Oxoglutarate. Reaction R01899 (icd), as in step 3 of module M00010. Then: Reaction R00268 (icd), as in step 3 of module M00010. Alternatively: Reaction R00267 (icd), as in step 3 of module M00010.
Step 4: 2-Oxoglutarate + Enzyme N6-(lipoyl)lysine => [Dihydrolipoyllysine-residue succinyltransferase] S-succinyldihydrolipoyllysine. Reaction R00621 then R03316 or R01700. No gene is listed for this step.
Step 5: [Dihydrolipoyllysine-residue succinyltransferase] S-succinyldihydrolipoyllysine <=> Succinyl-CoA + Enzyme N6-(dihydrolipoyl)lysine. Reaction R02570. No gene is listed for this step.
Step 6: Enzyme N6-(dihydrolipoyl)lysine <=> Enzyme N6-(lipoyl)lysine. Enzyme N6-(dihydrolipoyl)lysine + NAD+ <=> Enzyme N6-(lipoyl)lysine + NADH + H+ (R07618, EC 1.8.1.4). Catalysed by dihydrolipoyl dehydrogenase: DESAM_21578.
- Alternative to steps 4-5: 2-Oxoglutarate <=> Succinyl-CoA. 2 Reduced ferredoxin + Succinyl-CoA + CO2 + 2 H+ <=> 2 Oxidized ferredoxin + 2-Oxoglutarate + CoA (R01197, EC 1.2.7.11, 1.2.7.3). Catalysed by 2-oxoglutarate/2-oxoacid ferredoxin oxidoreductase subunit alpha: korA (DESAM_10089), vorB (DESAM_20736); 2-oxoglutarate/2-oxoacid ferredoxin oxidoreductase subunit beta: korB (DESAM_10090), DESAM_20737; 2-oxoglutarate ferredoxin oxidoreductase subunit delta: DESAM_10088, DESAM_20735; 2-oxoglutarate ferredoxin oxidoreductase subunit gamma: korC (DESAM_10091), DESAM_20738.
Step 7: Succinyl-CoA <=> Succinate. ATP + Succinate + CoA <=> ADP + Orthophosphate + Succinyl-CoA (R00405, EC 6.2.1.5). Catalysed by succinyl-CoA synthetase alpha subunit: DESAM_22202.
Step 8: Succinate <=> Fumarate. Quinone + Succinate <=> Hydroquinone + Fumarate (R02164, EC 1.3.5.1). Catalysed by succinate dehydrogenase flavoprotein subunit: frdA (DESAM_20178); succinate dehydrogenase iron-sulfur subunit: frdB (DESAM_20177); succinate dehydrogenase subunit C: DESAM_22346, DESAM_20179.
Step 9: Fumarate <=> (S)-Malate. (S)-Malate <=> Fumarate + H2O (R01082, EC 4.2.1.2). Catalysed by fumarate hydratase subunit alpha: DESAM_20176; fumarate hydratase subunit beta: DESAM_20175.
Step 10: (S)-Malate => Oxaloacetate. Reaction R00342 or R00361. No gene is listed for this step.

## Further reactions
- Pyruvate <=> Acetyl-CoA. 2 Reduced ferredoxin + Acetyl-CoA + CO2 + 2 H+ <=> 2 Oxidized ferredoxin + Pyruvate + CoA (R01196, EC 1.2.7.1, 1.2.7.11). Catalysed by 2-oxoglutarate/2-oxoacid ferredoxin oxidoreductase subunit alpha: korA, vorB; 2-oxoglutarate/2-oxoacid ferredoxin oxidoreductase subunit beta: korB, DESAM_20737; pyruvate-ferredoxin/flavodoxin oxidoreductase: nifJ (DESAM_20169), nifJ (DESAM_22670).
- Oxaloacetate => Phosphoenolpyruvate. ATP + Oxaloacetate <=> ADP + Phosphoenolpyruvate + CO2 (R00341, EC 4.1.1.49). Catalysed by phosphoenolpyruvate carboxykinase (ATP): DESAM_20122.
- Pyruvate => Oxaloacetate. ATP + Pyruvate + HCO3- <=> ADP + Orthophosphate + Oxaloacetate (R00344, EC 6.4.1.1). Catalysed by pyruvate carboxylase subunit B: DESAM_20125.

## Compounds on the reference map, across all species
Pyruvate; Acetyl-CoA; 2-Oxoglutarate; Oxaloacetate; Succinate; Thiamin diphosphate; Phosphoenolpyruvate; Succinyl-CoA; Fumarate; (S)-Malate; Citrate; Isocitrate; cis-Aconitate; 2-(alpha-Hydroxyethyl)thiamine diphosphate; Oxalosuccinate; 3-Carboxy-1-hydroxypropyl-ThPP; Enzyme N6-(lipoyl)lysine; Enzyme N6-(dihydrolipoyl)lysine; [Dihydrolipoyllysine-residue succinyltransferase] S-succinyldihydrolipoyllysine; [Dihydrolipoyllysine-residue acetyltransferase] S-acetyldihydrolipoyllysine

## Modules complete in this genome
- Citrate cycle, first carbon oxidation, oxaloacetate => 2-oxoglutarate (M00010)
- Gluconeogenesis, oxaloacetate => fructose-6P (M00003)
- Pyruvate oxidation, pyruvate => acetyl-CoA (M00307)

## Related pathways
- Glycolysis / Gluconeogenesis; Ascorbate and aldarate metabolism; Fatty acid biosynthesis; Fatty acid degradation; Oxidative phosphorylation; Arginine biosynthesis; Alanine, aspartate and glutamate metabolism; Valine, leucine and isoleucine degradation; Tyrosine metabolism; D-Amino acid metabolism; Glyoxylate and dicarboxylate metabolism
